# small fiber neuropathy

Organism: Mus musculus
Source: Rat Genome Database disease ontology annotations
Evidence codes: ISO sequence orthology

A neuropathy that solely or predominantly affects small myelinated A-delta (Aδ) fibers and unmyelinated C fibers resulting in sensory changes, autonomic dysfunction, or both. Common symptoms include burning, sharp and/or deep pain, allodynia, hyperalgesia, thermal and pinprick hypoesthesia, dry mouth, dry eyes, constipation, bladder incontinence, orthostatic dizziness, sexual dysfunction, red or white skin discoloration, or trouble sweating.

Genes annotated directly (1):
- H2-Ab1 (histocompatibility 2, class II antigen A, beta 1): ISO PMID:16053028

Identifier: DOID:0070701
Synonyms: SFN; small fiber neuropathies; Small Fibre Neuropathies; Small Fibre Neuropathy; small nerve fiber neuropathy
Parent terms: is a neuropathy
